Carbohydrate-active enzymes of one genome, by CAZy family (locus or protein name [GenBank protein]).
Glycoside Hydrolases (GH) in 12 proteins; GlycosylTransferases (GT) in 38 proteins; Carbohydrate Esterases (CE) in 2 proteins; Carbohydrate-Binding Modules (CBM) in 5 proteins

GH3
  ACPEEP_06990 (NagZ) [XRJ78259.1]
GH23
  ACPEEP_08340 [XRJ78497.1]
  ACPEEP_11485 (MltC) [XRJ79067.1]
  ACPEEP_07130 (MltF) [XRJ78287.1]
GH24
  ACPEEP_04240 [XRJ80072.1]
  ACPEEP_02490 [XRJ79757.1]
GH77
  ACPEEP_04050 (MalQ) [XRJ80035.1]
GH102
  ACPEEP_08165 (MltA) [XRJ78468.1]
GH103
  ACPEEP_03995 [XRJ80024.1]
GHnc
  ACPEEP_11600 [XRJ79088.1]
GT1
  ACPEEP_08075 [XRJ78455.1]
GT2
  ACPEEP_10195 [XRJ78841.1]
  ACPEEP_11880 [XRJ79142.1]
  ACPEEP_03990 [XRJ80023.1]
  ACPEEP_03110 [XRJ80515.1]
  ACPEEP_03985 [XRJ80022.1]
  ACPEEP_09135 [XRJ78644.1]
GT4
  ACPEEP_01755 [XRJ79619.1]
  ACPEEP_08065 [XRJ78453.1]
  ACPEEP_01775 [XRJ79623.1]
  ACPEEP_08070 [XRJ78454.1]
  ACPEEP_01780 [XRJ79624.1]
GT5
  ACPEEP_04070 (GlgA) [XRJ80039.1]
GT8
  ACPEEP_11390 [XRJ79048.1]
GT9
  ACPEEP_09480 (WaaF) [XRJ78705.1]
  ACPEEP_09485 (RfaC) [XRJ78706.1]
  ACPEEP_00070 [XRJ79312.1]
  ACPEEP_11350 [XRJ80589.1]
  ACPEEP_09010 [XRJ78620.1]
GT19
  ACPEEP_01015 (LpxB) [XRJ80501.1]
GT25
  ACPEEP_03975 [XRJ80020.1]
  ACPEEP_00075 [XRJ79313.1]
  ACPEEP_00095 [XRJ79317.1]
GT28
  ACPEEP_07500 (MurG) [XRJ78357.1]
GT30
  ACPEEP_09140 (WaaA) [XRJ78645.1]
GT32
  ACPEEP_01455 [XRJ79565.1]
GT35
  ACPEEP_04075 (GlgP) [XRJ80040.1]
GT41
  ACPEEP_10155 [XRJ78833.1]
GT51
  ACPEEP_08350 (MtgA) [XRJ78499.1]
  ACPEEP_06830 (MrcB) [XRJ78228.1]
  ACPEEP_12355 [XRJ79231.1]
  ACPEEP_04665 (PbpC) [XRJ80530.1]
GT52
  ACPEEP_03970 [XRJ80019.1]
GT82
  ACPEEP_00090 [XRJ79316.1]
GT119
  ACPEEP_07505 (FtsW) [XRJ78358.1]
  ACPEEP_08870 (RodA) [XRJ78595.1]
GT121
  ACPEEP_12130 [XRJ79192.1]
GT129
  ACPEEP_03980 [XRJ80021.1]
CE9
  ACPEEP_02680 (NagA) [XRJ79792.1]
CE11
  ACPEEP_07470 (LpxC) [XRJ78352.1]
CBM48+GH13
  ACPEEP_04055 (GlgB) [XRJ80036.1]
  ACPEEP_04060 (GlgX) [XRJ80037.1]
CBM50
  ACPEEP_08495 (LysM) [XRJ78525.1]
CBM50+CBM50
  ACPEEP_09760 (NlpD) [XRJ78757.1]
  ACPEEP_06670 [XRJ78206.1]

The entry described above is Pasteurella sp. PK-2025 RT1han1T (DSM 118579T).